Glycogen metabolism in Bursaphelenchus xylophilus

Class: Glycan biosynthesis. Proteins placed by automatic annotation (unreviewed entries).

Other members. Genes: BXYJ_LOCUS6150 (A0A1I7RZF4), BXYJ_LOCUS9364 (A0A1I7S3H6)
